One subsystem of 2026240.29 (emmamglass/ProbioticsAndWomensHealth), a genome-scale metabolic model of Klebsiella quasivariicola: 20 reactions and 46 genes.
The model file names no subsystems; reactions are grouped by the subsystem or pathway that their identifiers have in BiGG, VMH, KEGG or MetaCyc, so a group may be only a fragment of its pathway.
The model names genes by KEGG entries, such as mfol:DXT68_14260. These are probably homologs, not this organism's own genes.

1. D-Glucoside glucohydrolase, EC 3.2.1.21
   D-Glucoside + H2O <=> ROH + D-Glucose  (cytosol)
   Genes: mfol:DXT68_14260 or kqv:B8P98_09035 or lxy:O159_27230 or noa:BKM31_32915 or now:GBF35_11770

2. Alpha,Alpha-Trehalase (Vacuolar), EC 3.2.1.28
   TRHL + H2O <=> 2 D-Glucose  (cytosol)
   Genes: kqv:B8P98_01270 or kqv:B8P98_10855

3. Cellobiose Glucohydrolase, EC 3.2.1.21
   CELB + H2O <=> 2 beta-D-Glucose  (cytosol)
   Genes: mfol:DXT68_14260 or kqv:B8P98_09035 or lxy:O159_27230 or noa:BKM31_32915 or now:GBF35_11770

4. 1,4-alpha-D-Glucan:orthophosphate alpha-D-glucosyltransferase, EC 2.4.1.1
   Glucose-1-phosphate + Amylose <=> Starch + Phosphate  (cytosol)
   Genes: kqv:B8P98_01710 or cir:C2U53_01410 or kqv:B8P98_18270 or kqv:B8P98_01660 or kqv:B8P98_01645 or kqv:B8P98_01705 or kqv:B8P98_22815

5. Adenosine Diphosphate Glucose Pyrophosphorylase, EC 2.7.7.27
   ATP + Glucose-1-phosphate => ADPglucose + PPi  (cytosol)
   Genes: cir:C2U53_01400 or kqv:B8P98_01650

6. beta-D-Glucose 1-phosphate 1,6-phosphomutase, EC 5.4.2.6
   beta-D-Glucose 1-phosphate <=> beta-D-Glucose 6-phosphate  (cytosol)
   Genes: tau:Tola_2149 or mup:A0256_12745 or gym:GYMC10_0476 or spik:EXU85_28305

7. Protein-N(pai)-phosphohistidine:sugar N(pai)-phosphotransferase, EC 2.7.1.69
   Maltose + Protein N-pros-phosphohistidine <=> maltose-6-phosphate + Protein histidine  (cytosol)
   Genes: kva:Kvar_1292 or kqv:B8P98_00495 or kpn:KPN_01512 or kva:Kvar_0018 or kqv:B8P98_14005

8. Maltose-6'-phosphate 6-phosphoglucohydrolase, EC 3.2.1.122
   H2O + maltose-6-phosphate <=> ALPHA-D-GLUCOSE + 6-O-phosphonato-alpha-D-glucopyranose  (cytosol)
   Genes: kqv:B8P98_14010 or kva:Kvar_0019

9. R06088, EC 3.2.1.20, 3.2.1.26, 3.2.1.48
   H2O + Sucrose <=> FRUCTOSE + ALPHA-D-GLUCOSE  (cytosol)
   Genes: kpj:N559_3834 or kqv:B8P98_21845 or kpe:KPK_4074 or anm:GFC28_1849 or kqv:B8P98_04725 or sna:Snas_3307

10. maltose glucohydrolase, EC 3.2.1.20
   H2O + Maltose <=> 2 ALPHA-D-GLUCOSE  (cytosol)
   Genes: kqv:B8P98_21845 or anm:GFC28_1849 or sna:Snas_3307

11. Alpha,Alpha-Trehalose-6-Phosphate Phosphoglucohydrolase, EC 3.2.1.122
   H2O + Trehalose 6-phosphate <=> ALPHA-D-GLUCOSE + 6-O-phosphonato-alpha-D-glucopyranose  (cytosol)
   Genes: kpk:A593_13305 or kqv:B8P98_14010 or kva:Kvar_0019

12. Udpglucose:D-Glucose-6-Phosphate 1-Alpha-D-Glucosyltransferase, Nucleus, EC 2.4.1.15
   UDP-glucose + 6-O-phosphonato-alpha-D-glucopyranose <=> UDP + Trehalose 6-phosphate  (cytosol)
   Genes: kqv:B8P98_10360

13. rxn11965, EC 2.7.1.69
   TRHL + Protein N-pros-phosphohistidine <=> Trehalose 6-phosphate + Protein histidine  (cytosol)
   Genes: kva:Kvar_1292 or kqv:B8P98_24835

14. R06228, EC 3.1.3.12
   H2O + Trehalose 6-phosphate <=> Phosphate + TRHL  (cytosol)
   Genes: kqv:B8P98_10355

15. Maltose alpha-D-glucosylmutase, EC 5.4.99.16
   Maltose <=> TRHL  (cytosol)
   Genes: kqv:B8P98_13330

16. R06212, EC 2.7.1.69
   Sucrose + Protein N-pros-phosphohistidine <=> 6-Phosphosucrose + Protein histidine  (cytosol)
   Genes: kva:Kvar_3863 or lbw:C3V36_13855

17. Beta-Fructofuranosidase, EC 3.2.1.26
   6-Phosphosucrose + H2O <=> D-Fructose + D-glucose-6-phosphate  (cytosol)
   Genes: kpj:N559_3834 or kpe:KPK_4074 or kqv:B8P98_04725

18. Sucrose-Phosphatase, EC 3.1.3.24
   H2O + 6-Phosphosucrose => Phosphate + Sucrose  (cytosol)
   Genes: nwr:E3U44_09995

19. Hexokinase, EC 2.7.1.1, 2.7.1.4
   ATP + FRUCTOSE <=> ADP + H+ + 6-O-phosphonato-beta-D-fructofuranose  (cytosol)
   Genes: kqv:B8P98_05770 or kva:Kvar_3861 or kqv:B8P98_21880

20. UDP glucuronic epimerase, EC 5.1.3.6
   UDPglucuronate <=> UDPgalacturonate  (cytosol)
   Genes: deo:CAY53_10930 or kpx:PMK1_04933

Subsystem: Starch and sucrose metabolism